Target: Slc16a8
Organism: Mus musculus (translated from human by orthology)
Identifier: O35308
Protein name: Monocarboxylate transporter 3

Regulation collected from pathway and interaction resources:
1. Binding partners, no direction known: Dnajb9 [HPRD, SPIKE; PMID 16169070]; Rab1a [HPRD, SPIKE; PMID 16169070]